# Protein export - Alteromonas ulvae
KEGG pathway auv03060
Organism: Alteromonas ulvae (Prokaryotes > Bacteria > other Gammaproteobacteria > Alteromonas)
The steps and any description are KEGG's general ones. This genome's genes are matched to them by orthology.
Only part of this genome's gene assignments is listed here.
Class: Genetic Information Processing > Folding, sorting and degradation

Genes:
  ffs (ACOJR9_05445): signal recognition particle 4.5S RNA [K01983]
  secA (ACOJR9_14505): (GenBank) preprotein translocase subunit SecA [K03070; EC 7.4.2.8]
  secB (ACOJR9_02180): preprotein translocase subunit SecB [K03071]
  secE (ACOJR9_17355): preprotein translocase subunit SecE [K03073]
  secF (ACOJR9_13255): preprotein translocase subunit SecF [K03074]
  secG (ACOJR9_10545): preprotein translocase subunit SecG [K03075]
  secY (ACOJR9_16770): preprotein translocase subunit SecY [K03076]
  lepB (ACOJR9_12815): (GenBank) signal peptidase I [K03100; EC 3.4.21.89]
  lspA (ACOJR9_12950): (GenBank) signal peptidase II [K03101; EC 3.4.23.36]
  ffh (ACOJR9_06040): (GenBank) signal recognition particle protein [K03106; EC 3.6.5.4]
  ftsY (ACOJR9_17170): fused signal recognition particle receptor [K03110]
  tatA (ACOJR9_02275): sec-independent protein translocase protein TatA [K03116]
  tatB (ACOJR9_02280): sec-independent protein translocase protein TatB [K03117]
  tatC (ACOJR9_02285): sec-independent protein translocase protein TatC [K03118]
  yajC (ACOJR9_13265): preprotein translocase subunit YajC [K03210]
  yidC (ACOJR9_18905): YidC/Oxa1 family membrane protein insertase [K03217]
